One subsystem of EMBL GEMs Paenibacillus pasadenensis DSM 19293, a genome-scale metabolic model of Paenibacillus pasadenensis DSM 19293: 3 reactions and 3 genes.
The model file names no subsystems; reactions are grouped by the subsystem or pathway that their identifiers have in BiGG, VMH, KEGG or MetaCyc, so a group may be only a fragment of its pathway.

reaction | equation | compartment | EC | gene rule | PMID
Adenylate kinase (Inorganic triphosphate) | AMP + Inorganic triphosphate ⇌ ADP + Diphosphate | cytosol | 2.7.4.3 | WP_028598216.1 | -
CMP deaminase | CMP + H+ + H2O → Ammonium + UMP | cytosol | 3.5.4.12 | WP_028597145.1 | -
CTP synthase  NH3 | ATP + Ammonium + UTP → ADP + CTP + 2 H+ + Phosphate | cytosol | 6.3.4.2 | WP_028600635.1 | -

Genes: WP_028598216.1, WP_028597145.1, WP_028600635.1

Subsystem: Nucleotide Metabolism